MapMan bin: Chromatin organisation > post-translational histone modification > histone lysine methylation > class-I histone methyltransferase activities > PRC2 histone methylation complex > associated protein factors > chromatin-silencing modulator (ALP2)
Species: Trifolium pratense
Database: MapMan bin assignment (PLAZA 5.0)
Identifier: 12.3.3.2.1.2.5
Parent bin: Chromatin organisation > post-translational histone modification > histone lysine methylation > class-I histone methyltransferase activities > PRC2 histone methylation complex > associated protein factors

Genes assigned to this bin (1):
- TPR.G33664
